Organism: Microvirga lotononidis. Proteins placed by automatic annotation (unreviewed entries).

Sub-pathway: dUMP from dCTP (dUTP route)
Step 2 of 2: dUTP diphosphatase (EC 3.6.1.23). Genes: dut (MicloDRAFT_00015520, I4YYN9)
  dUTP + H2O = dUMP + diphosphate + H(+) [RHEA:10248]

Pathway: dUMP biosynthesis (pyrimidine metabolism) in Microvirga lotononidis.
